EMBL GEMs Nitratiruptor tergarcus DSM 16512: Membrane Lipid Metabolism
Organism: Nitratiruptor tergarcus DSM 16512
32 reactions and 11 genes.
The model file names no subsystems; reactions are grouped by the subsystem or pathway that their identifiers have in BiGG, VMH, KEGG or MetaCyc, so a group may be only a fragment of its pathway.

1. Acyl-CoA dehydrogenase (tetradecanoyl-CoA), EC 1.3.99.3
   FAD + Tetradecanoyl-CoA (n-C14:0CoA) <=> FADH2 + Trans-Tetradec-2-enoyl-CoA  (cytosol)

2. 3-cis-2-trans-enoyl-CoA isomerase, EC 5.3.3.8
   Tetradecenoyl-CoA (n-C14:1CoA) <=> Trans-Tetradec-2-enoyl-CoA  (cytosol)
   Genes: WP_084275783.1

3. 3-cis-2-trans-enoyl-CoA isomerase, EC 5.3.3.8
   Hexadecenoyl-CoA (n-C16:1CoA) <=> Trans-Hexadec-2-enoyl-CoA  (cytosol)
   Genes: WP_084275783.1

4. 3-hydroxyacyl-CoA dehydratase (3-hydroxyhexadecanoyl-CoA), EC 4.2.1.74
   (S)-3-Hydroxyhexadecanoyl-CoA <=> H2O + Trans-Hexadec-2-enoyl-CoA  (cytosol)

5. 3-cis-2-trans-enoyl-CoA isomerase, EC 5.3.3.8
   Octadecenoyl-CoA (n-C18:1CoA) <=> Trans-Octadec-2-enoyl-CoA  (cytosol)
   Genes: WP_084275783.1

6. 3-hydroxyacyl-CoA dehydratase (3-hydroxyoctadecanoyl-CoA), EC 4.2.1.134
   (S)-3-Hydroxyoctadecanoyl-CoA <=> H2O + Trans-Octadec-2-enoyl-CoA  (cytosol)

7. 3-hydroxyacyl-CoA dehydratase (3-hydroxybutanoyl-CoA), EC 4.2.1.55
   (S)-3-Hydroxybutanoyl-CoA <=> Crotonoyl-CoA + H2O  (cytosol)

8. 3-hydroxyacyl-CoA dehydrogenase (acetoacetyl-CoA), EC 1.1.1.35
   (S)-3-Hydroxybutanoyl-CoA + NAD+ => Acetoacetyl-CoA + H+ + NADH  (cytosol)
   Genes: WP_084275783.1

9. Acetyl-CoA C-acetyltransferase, EC 2.3.1.9
   2 Acetyl-CoA <=> Acetoacetyl-CoA + CoA  (cytosol)

10. 3-hydroxyacyl-CoA dehydrogenase (3-oxohexadecanoyl-CoA), EC 1.1.1.35
   (S)-3-Hydroxyhexadecanoyl-CoA + NAD+ => 3-Oxohexadecanoyl-CoA + H+ + NADH  (cytosol)
   Genes: WP_084275783.1

11. Acetyl-CoA C-acyltransferase (tetradecanoyl-CoA) (r), EC 2.3.1.9
   Acetyl-CoA + Tetradecanoyl-CoA (n-C14:0CoA) <=> 3-Oxohexadecanoyl-CoA + CoA  (cytosol)

12. 3-hydroxyacyl-CoA dehydrogenase (3-oxooctadecanoyl-CoA), EC 1.1.1.35
   (S)-3-Hydroxyoctadecanoyl-CoA + NAD+ => 3-Oxooctadecanoyl-CoA + H+ + NADH  (cytosol)
   Genes: WP_084275783.1

13. Acetyl-CoA acyltransferase (hexadecanoyl-CoA), (r)
   3-Oxooctadecanoyl-CoA + CoA <=> Acetyl-CoA + Palmitoyl-CoA (n-C16:0CoA)  (cytosol)

14. Acetyl-CoA carboxylase, EC 6.4.1.2
   Acetyl-CoA + ATP + Bicarbonate => ADP + H+ + Malonyl-CoA + Phosphate  (cytosol)
   Genes: WP_084274675.1 and WP_084274774.1 and WP_084274775.1 and WP_084275576.1

15. Malonyl-CoA-ACP transacylase, EC 2.3.1.86
   Acyl carrier protein + Malonyl-CoA <=> CoA + Malonyl-[acyl-carrier protein]  (cytosol)
   Genes: WP_084276251.1

16. Fatty acid biosynthesis (n-C14:0)
   Acetoacetyl-ACP + 17 H+ + 5 Malonyl-[acyl-carrier protein] + 12 NADPH => 5 Acyl carrier protein + 5 CO2 + 6 H2O + Myristoyl-ACP (n-C14:0ACP) + 12 NADP+  (cytosol)
   Genes: WP_084274583.1 and WP_084274676.1 and WP_084274678.1 and WP_084275458.1

17. Acetyl-CoA ACP transacylase, EC 2.3.1.86
   Acyl carrier protein + Acetyl-CoA <=> Acetyl-ACP + CoA  (cytosol)
   Genes: WP_084275324.1

18. Beta-ketoacyl-ACP synthase, EC 2.3.1.86
   Acetyl-ACP + H+ + Malonyl-[acyl-carrier protein] => Acyl carrier protein + Acetoacetyl-ACP + CO2  (cytosol)
   Genes: WP_084274676.1

19. Fatty acid biosynthesis (n-C16:0)
   Acetoacetyl-ACP + 20 H+ + 6 Malonyl-[acyl-carrier protein] + 14 NADPH => 6 Acyl carrier protein + 6 CO2 + 7 H2O + 14 NADP+ + Palmitoyl-ACP (n-C16:0ACP)  (cytosol)
   Genes: WP_084274583.1 and WP_084274676.1 and WP_084274678.1 and WP_084275458.1

20. Fatty acid biosynthesis (n-C18:1)
   Acetoacetyl-ACP + 22 H+ + 7 Malonyl-[acyl-carrier protein] + 15 NADPH => 7 Acyl carrier protein + 7 CO2 + 8 H2O + 15 NADP+ + Cis-octadec-11-enoyl-[acyl-carrier protein] (n-C18:1)  (cytosol)
   Genes: WP_084274583.1 and WP_084274676.1 and WP_084274678.1 and WP_084275458.1

21. Beta-ketoacyl-ACP synthase (2), EC 2.3.1.180
   Acetyl-CoA + H+ + Malonyl-[acyl-carrier protein] => Acetoacetyl-ACP + CO2 + CoA  (cytosol)
   Genes: WP_084275324.1

22. 3-hydroxy-myristoyl-ACP synthesis
   Dodecanoyl-ACP (n-C12:0ACP) + 2 H+ + Malonyl-[acyl-carrier protein] + NADPH => (R)-3-Hydroxytetradecanoyl-[acyl-carrier protein] + Acyl carrier protein + CO2 + NADP+  (cytosol)

23. 3-hydroxyacyl-CoA dehydrogenase (3-oxohexanoyl-CoA), EC 1.1.1.35
   3-Oxohexanoyl-CoA + H+ + NADH <=> (S)-3-Hydroxyhexanoyl-CoA + NAD+  (cytosol)

24. 3-hydroxyacyl-CoA dehydrogenase (3-oxohexanoyl-CoA), EC 1.1.1.35
   (S)-3-Hydroxyhexanoyl-CoA + NAD+ => 3-Oxohexanoyl-CoA + H+ + NADH  (cytosol)
   Genes: WP_084275783.1

25. 3-hydroxyacyl-CoA dehydrogenase (3-oxooctanoyl-CoA), EC 1.1.1.35
   3-Oxooctanoyl-CoA + H+ + NADH <=> (S)-3-Hydroxyoctanoyl-CoA + NAD+  (cytosol)

26. 3-hydroxyacyl-CoA dehydrogenase (3-oxooctanoyl-CoA), EC 1.1.1.35
   (S)-3-Hydroxyoctanoyl-CoA + NAD+ => 3-Oxooctanoyl-CoA + H+ + NADH  (cytosol)
   Genes: WP_084275783.1

27. 3-hydroxyacyl-CoA dehydrogenase (3-oxodecanoyl-CoA), EC 1.1.1.35
   3-Oxodecanoyl-CoA + H+ + NADH <=> (S)-3-Hydroxydecanoyl-CoA + NAD+  (cytosol)

28. 3-hydroxyacyl-CoA dehydrogenase (3-oxodecanoyl-CoA), EC 1.1.1.35
   (S)-3-Hydroxydecanoyl-CoA + NAD+ => 3-Oxodecanoyl-CoA + H+ + NADH  (cytosol)
   Genes: WP_084275783.1

29. 3-hydroxyacyl-CoA dehydrogenase (3-oxododecanoyl-CoA), EC 1.1.1.35
   3-Oxododecanoyl-CoA + H+ + NADH <=> (S)-3-Hydroxydodecanoyl-CoA + NAD+  (cytosol)

30. 3-hydroxyacyl-CoA dehydrogenase (3-oxododecanoyl-CoA), EC 1.1.1.35
   (S)-3-Hydroxydodecanoyl-CoA + NAD+ => 3-Oxododecanoyl-CoA + H+ + NADH  (cytosol)
   Genes: WP_084275783.1

31. 3-hydroxyacyl-CoA dehydrogenase (3-oxotetradecanoyl-CoA), EC 1.1.1.35
   3-Oxotetradecanoyl-CoA + H+ + NADH <=> (S)-3-Hydroxytetradecanoyl-CoA + NAD+  (cytosol)

32. 3-hydroxyacyl-CoA dehydrogenase (3-oxotetradecanoyl-CoA), EC 1.1.1.35
   (S)-3-Hydroxytetradecanoyl-CoA + NAD+ => 3-Oxotetradecanoyl-CoA + H+ + NADH  (cytosol)
   Genes: WP_084275783.1